# Cornified envelope formation - Amycolatopsis carbonis
KEGG pathway acab04382
Organism: Amycolatopsis carbonis (Prokaryotes > Bacteria > Actinomycetota > Amycolatopsis)
The steps and any description are KEGG's general ones. This genome's genes are matched to them by orthology.
Class: Organismal Systems > Development and regeneration

## Genes
* QRX50_13030: ricin-type beta-trefoil lectin domain protein [K01201; EC 3.2.1.45]
* QRX50_30710: glycoside hydrolase family 30 beta sandwich domain-containing protein [K01201; EC 3.2.1.45]
* QRX50_38650: RICIN domain-containing protein [K01201; EC 3.2.1.45]
* QRX50_00315: aromatic amino acid ammonia-lyase [K01745; EC 4.3.1.3]
* hutH (QRX50_01220): (GenBank) histidine ammonia-lyase [K01745; EC 4.3.1.3]
